Reactions with no subsystem in Helicobacter burdigaliensis
Subsystem of 2315334.3 (emmamglass/ProbioticsAndWomensHealth), a genome-scale metabolic model of Helicobacter burdigaliensis. It holds 98 reactions and 86 genes.
Gene identifiers with a prefix, such as mfo:Metfor_0144, appear to be sequence matches in KEGG and can belong to other species.

reaction | equation | compartment | EC | gene rule | PMID
rxn35454_c: (FeFe)-hydrogenase | 2 Reducedferredoxin + 2 H+ <-> 2 Oxidizedferredoxin + H2 | cytosol | 1.12.7.2, 1.12.99.- | mfo:Metfor_0144 or atm:ANT_22050 or hut:Huta_2228 | -
rxn31312_c: 2-oxoglutarate synthase | Succinyl-CoA + CO2 + H+ + Reducedferredoxin <-> CoA + 2-Oxoglutarate + Oxidizedferredoxin | cytosol | 1.2.7.3 | had:CDV25_02100 or had:CDV25_02105 or had:CDV25_02095 or had:CDV25_02110 | -
rxn35488_c: Hydrogen-sulfide:ferredoxin oxidoreductase | 7 H+ + Selenite + 6 Reducedferredoxin <-> 3 H2O + Selenide + 6 Oxidizedferredoxin | cytosol | 1.8.7.1 | wsu:WS1004 | -
rxn41598_c | 12 Reduced-ferredoxins + 40 H2O + 40 ATP + N2 <-> 12 Oxidized-ferredoxins + 40 ADP + 40 Phosphate + 2 NH3 + 26 H+ + 3 H2 | cytosol | 1.18.6.2 | - | -
rxn12772_c: 1,2-Dihydroxy-1,2-dihydrophenylacetyl-CoA Hydratase/Isomerase/Ketothiolase complex | 1,2-Dihydroxy-1,2-dihydrophenylacetyl-CoA + 2 H2O + CoA <-> (3S)-3-Hydroxyadipyl-CoA + Acetyl-CoA + H+ + H2 | cytosol | - | - | -
rxn34705_c: Acetyl-Coa Carboxylase (Biotin-Dependent) | Carboxybiotin-carboxyl-carrier protein + Acetyl-CoA <-> Holo-[carboxylase] + Malonyl-CoA | cytosol | 6.4.1.2 | had:CDV25_08775 or had:CDV25_03375 | -
rxn34708_c: biotin carboxylase | ATP + H2CO3 + Holo-[carboxylase] <-> ADP + Phosphate + H+ + Carboxybiotin-carboxyl-carrier protein | cytosol | 6.3.4.14 | had:CDV25_07640 | -
cofactor_rxn: Cofactor Pool | 0.005 Folate + 0.005 Nicotinamide + 0.005 Mn2+ + 0.005 Ca2+ + 0.005 K+ + 0.005 Cl- + 0.005 BIOT + 0.005 PAN + 0.005 Pyridoxol + 0.005 ABEE + 0.005 Riboflavin + 0.005 Thiamin + 0.005 Co2+ + 0.005 Mg + 0.005 Na+ + 0.005 Fe2+ + 0.005 Acetyl-CoA + 0.0005 CoA + 0.0005 FAD + 0.005 NAD + 0.005 NADH + 0.005 NADP + 0.005 NADPH + 0.005 ATP + 0.005 ADP + 0.5 Phosphate + 0.005 PPi + 0.005 GTP + 0.005 GDP -> Cofactor Pool | cytosol | - | - | -
biomass_GmPos: Biomass Reaction | 0.4 Protein biosynthesis + 0.15 RNA transcription + 0.05 DNA replication + 0.05 Lipid + 0.2 Cell Wall polymer + 0.2 Cofactor Pool + 20 H2O + 20 ATP -> Biomass + 20 ADP + 20 Phosphate | cytosol | - | - | -
rxn10106_c: Fatty acid oxidation (octadecanoate) | 8 NADH + PPi + AMP + 9 Acetyl-CoA + 9 H+ + 8 FADH2 -> ocdca + 8 H2O + ATP + 8 NAD + 9 CoA + 8 FAD | cytosol | - | - | -
rxn09149_c: Phospholipase A2 (phosphatidate, n-C18:0) (periplasm) | H2O + 1,2-dioctadecanoyl-sn-glycerol 3-phosphate <-> 1-octadecanoyl-sn-glycerol 3-phosphate + 2 H+ + ocdca | cytosol | 3.1.1.4 | - | -
rxn08801_c: Lysophospholipase L1 (2-acylglycerophosphotidate, n-C18:0) (periplasm) | H2O + 1-octadecanoyl-sn-glycerol 3-phosphate <-> H+ + Glycerol-3-phosphate + ocdca | cytosol | 3.1.1.5 | - | -
rxn08820_c: Lysophospholipase L2 (2-acylglycerophosphotidate, n-C16:0) | 2-hexadecanoyl-sn-glycerol 3-phosphate + H2O <-> 2 H+ + Glycerol-3-phosphate + Palmitate | cytosol | 3.1.1.5 | - | -
rxn00767_c: Diphosphate:Glycerol 1-Phosphotransferase | Glycerol + PPi <-> Phosphate + H+ + Glycerol-3-phosphate | cytosol | 2.7.1.79 | - | -
rxn08818_c: Lysophospholipase L2 (2-acylglycerophosphotidate, n-C14:0) | H2O + 2-tetradecanoyl-sn-glycerol 3-phosphate <-> 2 H+ + Glycerol-3-phosphate + Myristic acid | cytosol | 3.1.1.5 | - | -
rxn09111_c: Phosphatidylglycerol synthase (n-C16:0) | Glycerol-3-phosphate + CDP-1,2-dihexadecanoylglycerol <-> CMP + Phosphatidylglycerophosphate dihexadecanoyl | cytosol | 2.7.8.5 | - | -
lipid_rxn: Lipid composition | 0.005 Phosphatidylglycerophosphate ditetradecanoyl + 0.005 Phosphatidylglycerophosphate dihexadecanoyl + 0.005 Diglucosyl-1,2 dipalmitoylglycerol + 0.005 Diglucosyl-1,2 dimyristoylglycerol + 0.005 Monoglucosyl-1,2 dipalmitoylglycerol + 0.005 Phosphatidylglycerol dioctadecanoyl + 0.005 Monoglucosyl-1,2 dimyristoylglycerol -> Lipid | cytosol | - | - | -
rxn09109_c: Phosphatidylglycerol synthase (n-C14:0) | Glycerol-3-phosphate + CDP-1,2-ditetradecanoylglycerol <-> CMP + Phosphatidylglycerophosphate ditetradecanoyl | cytosol | 2.7.8.5 | - | -
rxn09124_c: Phospholipase A1 (phosphatidate, n-C14:0) (periplasm) | 1,2-ditetradecanoyl-sn-glycerol 3-phosphate + H2O <-> Myristic acid + 2-tetradecanoyl-sn-glycerol 3-phosphate + H+ | cytosol | 3.1.1.32 | - | -
rxn09126_c: Phospholipase A1 (phosphatidate, n-C16:0) (periplasm) | H2O + 1,2-dihexadecanoyl-sn-glycerol 3-phosphate <-> H+ + Palmitate + 2-hexadecanoyl-sn-glycerol 3-phosphate | cytosol | 3.1.1.32 | - | -
rxn10104_c: Fatty acid oxidation (n-C16:0) | 7 NADH + PPi + AMP + 8 Acetyl-CoA + 8 H+ + 7 FADH2 -> Palmitate + 7 H2O + ATP + 7 NAD + 8 CoA + 7 FAD | cytosol | - | - | -
rxn10105_c: Fatty acid oxidation (tetradecanoate) | 6 NADH + PPi + AMP + 7 Acetyl-CoA + 7 H+ + 6 FADH2 -> 6 H2O + ATP + 6 NAD + 7 CoA + 6 FAD + Myristic acid | cytosol | - | - | -
rxn28184_c: RXN-11289 | Isopentenyldiphosphate + DMAPP + H2 <-> PPi + 4 H+ + neryl diphosphate | cytosol | - | - | -
rxn28180_c: RXN-11280 | neryl diphosphate + 3 H+ <-> neryl cation + PPi | cytosol | - | - | -
rxn28181_c: RXN-11281 | neryl cation <-> alpha-terpinyl cation + H2 | cytosol | - | - | -
rxn10580_c: nitrogenase | 32 H2O + 32 ATP + N2 + 8 ferredoxin (reduced) 2[4Fe-4S] <-> 32 ADP + 32 Phosphate + 2 NH3 + 22 H+ + H2 + 8 ferredoxin (oxidized) 2[4Fe-4S] | cytosol | - | - | -
rxn12776_c: Phenylacetyl-CoA oxygenase/reductase | O2 + Phenylacetyl-CoA + H2 <-> 1,2-Dihydroxy-1,2-dihydrophenylacetyl-CoA | cytosol | - | - | -
rxn10562_c: indolepyruvate ferredoxin oxidoreductase (phenylpyvurate) | 2 ferredoxin (oxidized) 2[4Fe-4S] + CoA + Phenylpyruvate <-> 2 ferredoxin (reduced) 2[4Fe-4S] + CO2 + H+ + Phenylacetyl-CoA | cytosol | - | - | -
rxn28183_c: RXN-11287 | alpha-terpinyl cation <-> H+ + (-)-beta-Phellandrene | cytosol | - | - | -
rxn41785_c | NAD + 2 Formate + 2 Oxidized-ferredoxins <-> NADH + 2 CO2 + H+ + 2 Reduced-ferredoxins | cytosol | 1.17.1.11 | - | -
rxn31397_c: Methanol Hydrogen Peroxide Oxidoreductase | H2O2 + Methanol -> Formaldehyde + 2 H2O | cytosol | 1.11.1.21, 1.11.1.6, 1.11.1.7 | hty:BN2458_PEG1249 or had:CDV25_02205 | -
rxn03372_c: ATP:adenylylsulfate 3'-phosphotransferase | Adenylylselenate + ATP <-> 3'-Phosphoadenylylselenate + ADP + H+ | cytosol | 2.7.1.25 | kpul:GXN76_08075 or rpe:RPE_1761 or cpel:CPEL_0321 or bra:BRADO1063 or ahu:A6A40_03165 or cad:Curi_c25190 or cpat:CLPA_c35200 | -
rxn26310_c: Pled | 2 GTP <-> cdiGMP + 2 PPi + 2 H+ | cytosol | 2.7.7.65 | paco:AACT_2886 or dsf:UWK_03168 or azt:TSH58p_28455 or cad:Curi_c28900 or had:CDV25_03565 or nii:Nit79A3_2098 or lsd:EMK97_18055 or mev:Metev_1159 or sphn:BV902_20090 or dei:C4375_17490 or slac:SKTS_23530 or apai:APAC_0499 or vbh:CMV30_08950 or gtl:EP073_00665 or pca:Pcar_1225 or mzi:HWN40_06070 | -
rxn26073_c: Phosphodiesterase (Misleading) | H2O + cdiGMP <-> 5'-Phosphoguanylyl(3'->5')guanosine + H+ | cytosol | 3.1.4.52 | bsan:CHH28_07175 or amal:I607_15875 or mad:HP15_p187g91 or amac:MASE_09290 | -
rxn34789_c: glutathione-disulfide reductase | NADH + H+ + Oxidized glutathione <-> NAD + 2 GSH | cytosol | 1.8.1.7 | mzh:Mzhil_1631 | -
rxn02875_c: N-Acetylmuramoyl-Ala amidohydrolase | N-Acetylmuramoyl-Ala + H2O <-> N-Acetyl-D-muramoate + L-Alanine | cytosol | 3.5.1.28 | apak:AP3564_18715 or wsu:WS0243 | -
protein_rxn: Protein biosynthesis | 0.5 L-Alanine + 0.25 L-Arginine + 0.5 L-Asparagine + 0.5 L-Aspartate + 0.05 L-Cysteine + 0.25 L-Glutamine + 0.5 L-Glutamate + 0.5 Glycine + 0.05 L-Histidine + 0.5 L-Isoleucine + 0.5 L-Leucine + 0.5 L-Lysine + 0.25 L-Methionine + 0.5 L-Phenylalanine + 0.25 L-Proline + 0.5 L-Serine + 0.5 L-Threonine + 0.05 L-Tryptophan + 0.25 L-Tyrosine + 0.5 L-Valine + H2O + 20 ATP -> Protein biosynthesis + 20 ADP + 20 Phosphate | cytosol | - | - | -
rxn33241_c: O3-Acetyl-L-serine acetate-lyase (adding hydrogen sulfide) | H2S2O3 + O-Acetyl-L-serine + trdrd <-> Acetate + Sulfite + L-Cysteine + H+ + trdox | cytosol | 2.5.1.47, 2.5.1.49 | hty:BN2458_PEG1587 or had:CDV25_00700 or bko:CKF48_03020 or cbut:ATN24_11125 or csr:Cspa_c17650 | -
rxn16317_c: acetate:[acyl-carrier-protein] ligase (AMP-forming) | ATP + Acetate + ACP <-> PPi + AMP + H+ + Acetyl-ACP | cytosol | 6.2.1.35 | - | -
rxn15882_c: ATP:N-acetyl-D-glucosamine 1-phosphotransferase | N-Acetyl-beta-D-glucosamine + ATP <-> 2-acetamido-2-deoxy-1-O-phosphonato-alpha-D-glucopyranose + ADP + H+ | cytosol | 2.7.1.162 | metg:HT051_00430 | -
rxn14132_c: [enzyme]-S-sulfanylcysteine:tRNA-uridine sulfurtransferase(ATP-hydrolysing) | tRNA uridine + C15812 + ATP <-> tRNA containing s2U + C15811 + PPi + AMP | cytosol | 2.8.1.4 | hhm:BN341_15520 or wsu:WS1903 or had:CDV25_05520 | -
rxn28381_c: Histidinol dehydrogenase | H2O + 2 NAD + L-Histidinol <-> 2 NADH + 3 H+ + L-Histidine | cytosol | 1.1.1.23 | had:CDV25_06160 | -
rxn16221_c: CTP:tRNA cytidylyltransferase | tRNA with a 3' cytidine + CTP <-> tRNA with a 3' CC + PPi + H+ | cytosol | 2.7.7.72 | had:CDV25_06090 | -
rxn16223_c: ATP:tRNA adenylyltransferase | tRNA with a 3' CC + ATP <-> tRNA with a 3' CCA end + PPi + H+ | cytosol | 2.7.7.72 | had:CDV25_06090 | -
rxn20161_c: Malate Oxidase | O2 + L-Malate -> H2O2 + Oxaloacetate | cytosol | 1.1.3.3 | had:CDV25_01845 | -
rxn03264_c: Atp:L-Selenomethione S-Adenosyltransferase | Selenomethionine + H2O + ATP <-> Se-Adenosylselenomethionine + Phosphate + PPi + H+ | cytosol | 2.5.1.6 | had:CDV25_05595 | -
rxn32810_c: 3'(2'),5'-BISPHOSPHATE-NUCLEOTIDASE-RXN | H2O + Adenosine 3-5-bisphosphate -> Phosphate + AMP | cytosol | 3.1.3.7 | kst:KSMBR1_2007 or ccoo:ATE51_00694 or ran:Riean_R0027 or dal:Dalk_2742 | -
rxn32605_c: dTDPglucose 4-epimerase | dTDPglucose <-> dTDP-galactose | cytosol | 5.1.3.2 | had:CDV25_09330 | -
rxn31394_c: Udp Glucose Nad 6 Oxidoreductase | H2O + NAD + UDP-glucose -> NADH + 4 H+ + UDPglucuronate | cytosol | - | had:CDV25_02775 | -
rxn07241_c: Alpha-D-Glucuronate:N-Acetyl-Beta-D-Galactosaminyl-(1->4)-Beta-D-Glucuronosyl-Proteoglycan 3-Beta-Glucuronosyltransferase | N-Acetyl-beta-D-galactosaminyl-(1->4)-beta-D- glucuronosylproteoglycan + UDPglucuronate <-> beta-D-Glucuronosyl-(1->3)-N-acetyl-beta-D-galactosaminyl-(1->4)- beta-D-glucuronosylproteoglycan + UDP | cytosol | 2.4.1.226 | this:HZT40_01845 | -
rxn02030_c: Acetaldehyde oxime hydro-lyase | Aldoxime <-> R-CN + H2O | cytosol | 4.99.1.5 | noh:G5V57_16060 | -
rxn35518_c: Aconitate Hydratase, Glyoxysome | Citrate <-> Isocitrate | cytosol | 4.2.1.3 | hyf:DTO96_101282 or had:CDV25_00705 | -
rxn13976_c: tRNA containing 5-carboxymethylaminomethyl-2-thiouridine:oxygenoxidoreductase | tRNA containing cnm5s2U + H2O + O2 <-> tRNA containing 5-aminomethyl-2-thiouridine + H2O2 + Glyoxalate | cytosol | 1.5.3.- | cbla:CBLAS_1276 | -
rxn14216_c: S-adenosyl-L-methionine:tRNA 5-methylaminomethyl-2-thiouridinemethyltransferase | tRNA containing 5-aminomethyl-2-thiouridine + S-Adenosyl-L-methionine <-> tRNA containing 5-methylaminomethyl-2-thiouridylate + S-Adenosyl-homocysteine + H+ | cytosol | 2.1.1.61 | cbla:CBLAS_1276 | -
rxn31437_c: Nicotinate Nucleotide Pyrophosphate Phosphoribosyltransferase Carboxylating | 3 Quinolinate + H+ + 5 PRPP -> 13 CO + 6 PPi + 3 Nicotinate ribonucleotide | cytosol | - | had:CDV25_01585 | -
rxn11663_c: 4-(phosphonooxy)threonine:NAD oxidoreductase | NAD + 4-(Phosphonooxy)-threonine -> NADH + CO2 + 3-Amino-2-oxopropyl phosphate | cytosol | 1.1.1.262 | rhj:HZY79_12550 or had:CDV25_09790 | -
rxn06522_c: Monocarboxylic acid amide amidohydrolase | Monocarboxylic acid amide + H2O <-> Carboxylic acid + NH3 | cytosol | 3.5.1.4 | lagg:B0E33_10030 | -
rxn06485_c: tRNA-guanine:queuine tRNA-ribosyltransferase | Base Q + tRNA guanine <-> tRNA queuine + Guanine | cytosol | 2.4.2.29 | psf:PSE_3210 or had:CDV25_07805 | -
rxn06741_c: Udp-N-Acetyl-D-Galactosamine:D-Glucuronyl-N-Acetyl-1,3-Beta-D-Galactosaminylproteoglycan Beta-1,4-N-Acetylgalactosaminyltransferase | D-Glucuronyl-N-acetyl-1,3-beta-D-galactosaminylproteoglycan + UDP-N-acetyl-D-galactosamine <-> N-Acetyl-beta-D-galactosaminyl-1,4-beta-D-glucuronyl-N-acetyl-1,3- beta-D-galactosaminylproteoglycan + UDP | cytosol | 2.4.1.175 | this:HZT40_01845 | -
rxn06429_c: NADH:(quinone-acceptor) oxidoreductase | Vitamin K + NADH + H+ <-> Reduced Vitamin K + NAD | cytosol | 1.6.5.2 | asip:AQUSIP_23710 | -
rxn34191_c: Acylphosphatase | H2O + 1,3-Bisphospho-D-glycerate -> Phosphate + H+ + 3-Phosphoglycerate | cytosol | 3.6.1.7 | vil:CFK37_15155 | -
rxn34626_c: (S)-2-Acetolactate pyruvate-lyase (carboxylating) | 2-Hydroxyethyl-ThPP + Pyruvate <-> (2S)-2-hydroxy-2-methyl-3-oxobutanoate + TPP | cytosol | 2.2.1.6 | had:CDV25_05855 or had:CDV25_05850 | -
rxn31792_c: (S)-2-Aceto-2-hydroxybutanoate pyruvate-lyase (carboxylating) | 2-Oxobutyrate + 2-Hydroxyethyl-ThPP <-> 2-Aceto-2-hydroxybutanoate + TPP | cytosol | 2.2.1.6 | had:CDV25_05855 or had:CDV25_05850 | -
rxn33391_c: 2-Acetolactate pyruvate-lyase (carboxylating) | Pyruvate + 2-Hydroxyethyl-ThPP <-> TPP + ALCTT | cytosol | 2.2.1.6 | had:CDV25_05855 or had:CDV25_05850 | -
rxn37889_c: 1.3.1.10-RXN | Acyl-[acyl-carrier protein] + NADP <-> trans-2,3-Dehydroacyl-[acyl-carrier protein] + NADPH + H+ | cytosol | 1.3.1.10, 1.3.1.104, 1.3.1.39 | wsu:WS0423 | -
rxn15833_c: 2-dehydro-L-idonate:NADP+ 5-oxidoreductase | 2-Dehydro-D-galactonate + NADP <-> 2,5-diketo-D-gluconate + NADPH + H+ | cytosol | 1.1.1.274 | cavi:CAV_1712 | -
rxn38078_c: Dihydrolipoamide Dehydrogenase | Dihydrolipoamide + NAD <-> NADH + H+ + Lipoamide | cytosol | 1.8.1.4 | sdi:SDIMI_v3c07890 | -
rxn30541_c: 3-Methyl-2-Oxobutanoate:Lipoamide Oxidoreductase(Decarboxylating And Acceptor-2-Methylpropanoylating) | Lipoamide + H+ + 3-Methyl-2-oxobutanoate -> S-(2-Methylpropionyl)-dihydrolipoamide + CO2 | cytosol | 1.2.4.4 | nba:CUN60_05185 | -
rxn31250_c: 2-oxoisovalerate dehydrogenase, putative / 3-methyl-2-oxobutanoate dehydrogenase, putative / branched-chain alpha-keto acid dehydrogenase E1 alpha subunit, putative | 2-Oxo-3-methylvalerate + H+ + Lipoamide <-> S-(2-Methylbutanoyl)-dihydrolipoamide + CO2 | cytosol | 1.2.4.4 | nba:CUN60_05185 | -
rxn16485_c: UDP-glucose:ditrans,octacis-undecaprenyl-phosphate glucose phosphotransferase | (2Z,6Z,10Z,14Z,18Z,22Z,26Z,30Z,34E,38E)-3,7,11,15,19,23,27,31,35,39,43-undecamethyltetratetraconta-2,6,10,14,18,22,26,30,34,38,42-undecaen-1-yl phosphate + UDP-glucose <-> alpha-D-Glucopyranosyl-diphospho-ditrans,octacis-undecaprenol + UMP | cytosol | 2.7.8.31 | nim:W01_08590 | -
rxn12059_c: Plastoquinol:oxidized-plastocyanin oxidoreductase | Plastoquinol-9 + 2 Oxidized plastocyanin <-> Plastoquinone A + 2 Reduced plastocyanin + 2 H+ | cytosol | 1.10.9.1 | gme:Gmet_1922 | -
rxn11995_c: Plastoquinol:oxidized-plastocyanin oxidoreductase | Plastoquinol-1 + 2 Oxidized plastocyanin <-> Plastoquinone-1 + 2 H+ + 2 Reduced plastocyanin | cytosol | 1.10.9.1 | gme:Gmet_1922 | -
rxn10281_c: myristoyl-UDP-glucosyltransferase (monoglucosyl) | 1,2-Diacyl-sn-glycerol ditetradecanoyl + UDP-glucose <-> Monoglucosyl-1,2 dimyristoylglycerol + UDP | cytosol | - | - | -
rxn10272_c: myristoyl-UDP-glucosyltransferase (diglucosyl) | UDP-glucose + Monoglucosyl-1,2 dimyristoylglycerol <-> UDP + Diglucosyl-1,2 dimyristoylglycerol | cytosol | - | - | -
rxn13893_c: protoporphyrinogen oxidase anaerobic | ProtoporphyrinogenIX <-> 6 H+ + Protoporphyrin | cytosol | - | - | -
rxn09180_c: protoporphyrinogen oxidase (anaerobic) | 3 Fumarate + ProtoporphyrinogenIX <-> 3 Succinate + Protoporphyrin | cytosol | 1.3.3.4 | - | -
rxn28460_c: Protoporphyrinogen oxidase | 3 O2 + 6 H+ + ProtoporphyrinogenIX <-> 6 H2O + Protoporphyrin | cytosol | 1.3.3.4 | - | -
teichoicacid_rxn: Teichoic acid biosynthesis | CDPglycerol + N-Acetyl-beta-D-mannosaminyl-1,4-N-acetyl-D- glucosaminyldiphosphoundecaprenol -> Teichoic acid + CMP | cytosol | - | - | -
GmPos_cellwall: Gram positive cell wall biosynthesis | 0.05 Teichoic acid + 1.5 generic peptidoglycan (mass) -> Cell Wall polymer | cytosol | - | - | -
rxn35958_c: alcohol dehydrogenase [NAD(P)+] | Fenchyl alcohol + NAD + H+ <-> (R)-(+)-Citronellal + NADH | cytosol | 1.1.1.71 | - | -
rxn36479_c: Aldehyde Dehydrogenase [Nad(P)+] | H2O + NADP + (R)-(+)-Citronellal <-> Decanoate + NADPH | cytosol | 1.2.1.5 | - | -
rxn08295_c: diacylglycerol kinase (n-C14:0) | ATP + 1,2-Diacyl-sn-glycerol ditetradecanoyl <-> ADP + 1,2-ditetradecanoyl-sn-glycerol 3-phosphate | cytosol | 2.7.1.107 | - | -
rxn08200_c: CDP-Diacylglycerol pyrophostatase (n-C14:0) | CDP-1,2-ditetradecanoylglycerol + H2O <-> CMP + H+ + 1,2-ditetradecanoyl-sn-glycerol 3-phosphate | cytosol | 3.6.1.26 | - | -
dna_rxn: DNA replication | dATP + 0.5 dCTP + TTP + 0.5 dGTP + 4 ATP + H2O -> DNA replication + 4 ADP + 4 Phosphate + PPi | cytosol | - | - | -
rna_rxn: RNA transcription | 0.5 CTP + 0.5 UTP + 2 ATP + 0.5 GTP + H2O -> RNA transcription + 2 ADP + 2 Phosphate + PPi | cytosol | - | - | -
rxn08202_c: CDP-Diacylglycerol pyrophostatase (n-C16:0) | CDP-1,2-dihexadecanoylglycerol + H2O <-> 1,2-dihexadecanoyl-sn-glycerol 3-phosphate + CMP + H+ | cytosol | 3.6.1.26 | - | -
rxn34879_c: diacylglycerol kinase (n-C16:0) | 1,2-Diacyl-sn-glycerol dihexadecanoyl + ATP <-> ADP + 1,2-dihexadecanoyl-sn-glycerol 3-phosphate | cytosol | 2.7.1.107 | - | -
rxn35670_c: Utp-Monosaccharide-1-Phosphate Uridylyltransferase | UTP + N-Acetyl-D-glucosamine1-phosphate <-> PPi + UDP-N-acetyl-D-mannosamine | cytosol | 2.7.7.64 | - | -
peptidoglycan_rxn: Peptidoglycan synthesis | Undecaprenyl-diphospho-N-acetylmuramoyl-(N-acetylglucosamine)-L-alanyl-gamma-D-glutamyl-L-lysyl-D-alanyl-D-alanine + Undecaprenyl-diphospho-N-acetylmuramoyl--N-acetylglucosamine-L-ala-D-glu-meso-2-6-diaminopimeloyl-D-ala-D-ala + 4 ATP + H2O -> generic peptidoglycan (mass) + Bactoprenyl diphosphate + 0.5 D-Alanine + 4 ADP + 4 Phosphate | cytosol | - | - | -
rxn10280_c: palmitoyl-UDP-glucosyltransferase (monoglucosyl) | UDP-glucose + 1,2-Diacyl-sn-glycerol dihexadecanoyl <-> UDP + Monoglucosyl-1,2 dipalmitoylglycerol | cytosol | - | - | -
rxn10271_c: palmitoyl-UDP-glucosyltransferase (diglucosyl) | UDP-glucose + Monoglucosyl-1,2 dipalmitoylglycerol <-> UDP + Diglucosyl-1,2 dipalmitoylglycerol | cytosol | - | - | -
rxn18910_c: Sodium Pump | H2O [extracellular] + ATP [cytosol] + 2 K+ [extracellular] + 3 Na+ [extracellular] <-> ADP [cytosol] + Phosphate [cytosol] + H+ [cytosol] + 2 K+ [cytosol] + 3 Na+ [cytosol] | several | 3.6.3.9, 7.2.2.l | - | -
rxn18920_c: 4-Aminobenzoate Hydroxylase | O2 + 2 H+ + ABEE + NADH-P-OR-NOP <-> H2O + CO2 + p-Aminophenol + NAD(P)+ | cytosol | 1.14.13.27 | - | -
rxn34011_c: Glutamyl-tRNA Reductase | 8 ATP + 8 NADPH + 8 L-Glutamate -> 8 NADP + 8 PPi + 8 AMP + 8 L-Glutamate1-semialdehyde | cytosol | 1.2.1.70, 6.1.1.17 | - | -
rxn33884_c: Cytochrome C Oxidase | O2 + 4 H+ + 4 Cytochrome c2+ <-> 2 H2O + 4 Cytochrome c3+ | cytosol | 1.7.2.1, 1.9.3.1 | nca:Noca_1623 or hhy:Halhy_4875 | -
rxn14173_c: Nitrite:(acceptor) oxidoreductase | H2O + Nitrite + 2 Cytochrome c3+ <-> Nitrate + 3 H+ + 2 Cytochrome c2+ | cytosol | 1.7.99.4 | had:CDV25_02610 | -
rxn08224_c: cardiolipin hydrolase (periplasm, n-C18:0) | cardiolipin tetraoctadecanoyl + H2O <-> 1,2-dioctadecanoyl-sn-glycerol 3-phosphate + Phosphatidylglycerol dioctadecanoyl | cytosol | - | - | -
rxn08231_c: cardiolipin synthase (periplasmic, n-C18:0) | 2 Phosphatidylglycerol dioctadecanoyl <-> Glycerol + cardiolipin tetraoctadecanoyl | cytosol | - | - | -

Genes: mfo:Metfor_0144, atm:ANT_22050, hut:Huta_2228, hty:BN2458_PEG1249, had:CDV25_02205, kpul:GXN76_08075, rpe:RPE_1761, cpel:CPEL_0321, bra:BRADO1063, ahu:A6A40_03165, cad:Curi_c25190, cpat:CLPA_c35200, paco:AACT_2886, dsf:UWK_03168, azt:TSH58p_28455, cad:Curi_c28900, had:CDV25_03565, nii:Nit79A3_2098, lsd:EMK97_18055, mev:Metev_1159, sphn:BV902_20090, dei:C4375_17490, slac:SKTS_23530, apai:APAC_0499, vbh:CMV30_08950, gtl:EP073_00665, pca:Pcar_1225, mzi:HWN40_06070, had:CDV25_02100, had:CDV25_02105, had:CDV25_02095, had:CDV25_02110, mzh:Mzhil_1631, bsan:CHH28_07175, amal:I607_15875, mad:HP15_p187g91, amac:MASE_09290, apak:AP3564_18715, wsu:WS0243, hty:BN2458_PEG1587, had:CDV25_00700, bko:CKF48_03020, cbut:ATN24_11125, csr:Cspa_c17650, metg:HT051_00430, nca:Noca_1623, hhy:Halhy_4875, hhm:BN341_15520, wsu:WS1903, had:CDV25_05520, had:CDV25_06160, had:CDV25_06090, had:CDV25_01845, had:CDV25_05595, kst:KSMBR1_2007, ccoo:ATE51_00694, ran:Riean_R0027, dal:Dalk_2742, wsu:WS1004, had:CDV25_09330, had:CDV25_02775, noh:G5V57_16060, hyf:DTO96_101282, had:CDV25_00705, cbla:CBLAS_1276, had:CDV25_01585, nba:CUN60_05185, rhj:HZY79_12550, had:CDV25_09790, had:CDV25_08775, had:CDV25_03375, lagg:B0E33_10030, psf:PSE_3210, had:CDV25_07805, this:HZT40_01845, asip:AQUSIP_23710, vil:CFK37_15155, had:CDV25_05855, had:CDV25_05850, had:CDV25_07640, wsu:WS0423, cavi:CAV_1712, sdi:SDIMI_v3c07890, had:CDV25_02610, nim:W01_08590, gme:Gmet_1922